Protein biosynthesis > ribosome biogenesis > large ribosomal subunit (LSU) > LSU proteome > component RPL38
Capsicum annuum, MapMan bin assignment (PLAZA 5.0)

Identifier: 17.1.2.1.41
Parent bin: Protein biosynthesis > ribosome biogenesis > large ribosomal subunit (LSU) > LSU proteome

Genes assigned to this bin (1):
- CAN.G321.34
